2-dehydro-3-deoxy-D-gluconate degradation in Chania multitudinisentens RB-25

Class: Carbohydrate acid metabolism. Proteins placed by automatic annotation (unreviewed entries).

Sub-pathway: D-glyceraldehyde 3-phosphate and pyruvate from 2-dehydro-3-deoxy-D-gluconate
Step 2 of 2: 2-dehydro-3-deoxy-phosphogluconate aldolase (EC 4.1.2.14); 2-dehydro-3-deoxy-phosphogluconate/2-dehydro-3-deoxy-6-phosphogalactonate aldolase (EC 4.1.2.55). Genes: Z042_00685 (W0L3J3)
  2-dehydro-3-deoxy-6-phospho-D-gluconate = D-glyceraldehyde 3-phosphate + pyruvate [RHEA:17089]
